EMBL GEMs Corynebacterium mustelae DSM 45274: Purine metabolism
Organism: Corynebacterium mustelae DSM 45274
3 reactions and 1 gene.
The model file names no subsystems; reactions are grouped by the subsystem or pathway that their identifiers have in BiGG, VMH, KEGG or MetaCyc, so a group may be only a fragment of its pathway.

reaction | equation | compartment | EC | gene rule | PMID
ALLTNt2r: Allantoin transport in via proton symport | Allantoin [extracellular space] + H+ [extracellular space] <=> Allantoin [cytosol] + H+ [cytosol] | several | - | - | -
DGNSK: Deoxyguanosine kinase | ATP + Deoxyguanosine => ADP + DGMP + H+ | cytosol | 2.7.1.113, 2.7.1.145, 2.7.1.74 | - | -
NDPK9: Nucleoside diphosphate kinase  ATPIDP | ATP + IDP => ADP + ITP | cytosol | 2.7.4.6 | WP_047262707.1 | -